Organism: Manihot esculenta
Source: CassavaCyc enzyme list, placed on PMN pathways by enzyme name (computationally predicted pathway/genome database)

Reaction steps:
1. L-glutamate + H+ => 4-aminobutanoate + CO2 (EC 4.1.1.15)
   enzyme: glutamate decarboxylase A, encoded by Manes.06G000800, Manes.17G091400, Manes.01G122200, Manes.01G122400, Manes.02G080400

Genes (5): Manes.06G000800, Manes.17G091400, Manes.01G122200, Manes.01G122400, Manes.02G080400

Pathway name: L-glutamate degradation IX (via 4-aminobutanoate)

Identifier: PWY0-1305
Synonyms: glutamate dependent acid resistance; L-glutamate degradation IX (via 4-aminobutyrate)
Pathway class: Acid Resistance; L-glutamate Degradation
Evidence in the reference record: experimental
